Ubiquinone biosynthesis in Candidatus Methanoplasma termitum MpT1

Genome GCF_000800805.1 (Thermoplasmatota); 3 of 9 orthologous groups present.

- UbiA, 4-hydroxybenzoate polyprenyltransferase (COG0382; EC 2.5.1.39): Mpt1_RS05410 (WP_048112909.1, 271 aa)
- UbiD, 3-polyprenyl-4-hydroxybenzoate decarboxylase catalytic subunit (COG0043; EC 4.1.1.98): Mpt1_RS03440 (WP_048112178.1, 423 aa)
- UbiX, 3-polyprenyl-4-hydroxybenzoate decarboxylase partner subunit (COG0163; EC 2.5.1.129): Mpt1_RS02615 (WP_238603157.1, 177 aa)
Not found in this genome: UbiC (COG3161), UbiH (COG0654), AarF (COG0661), UbiG (COG2227), COQ7 (COG2941), COQ4 (COG5031)
